2-deoxy-D-ribose 1-phosphate degradation in Caldisericum exile AZM16c01

Class: Carbohydrate degradation. Proteins placed by automatic annotation (unreviewed entries).

Sub-pathway: D-glyceraldehyde 3-phosphate and acetaldehyde from 2-deoxy-alpha-D-ribose 1-phosphate
Step 2 of 2: deoxyribose-phosphate aldolase (EC 4.1.2.4). Genes: deoC (CSE_08380, A0A7U6GEK9)
  2-deoxy-D-ribose 5-phosphate = D-glyceraldehyde 3-phosphate + acetaldehyde [RHEA:12821]
